Isomerases: intramolecular transferases (EC 5.4) in the metabolic network seed_Opt243277_1 of Vibrio cholerae serotype O1 (strain ATCC 39315 / El Tor Inaba N16961)

- chorismate hydroxymutase (rxn01258): chorismate <=> isochorismate [cytoplasm]. Genes: peg.763 or peg.1951. EC 5.4.4.2
- 2-Phospho-D-glycerate 2,3-phosphomutase (rxn01106): (2R)-2-phosphoglycerate <=> (2R)-3-phosphoglycerate [cytoplasm]. Genes: peg.331. EC 5.4.2.11, 5.4.2.12
- 2-deoxy-D-ribose 1-phosphate 1,5-phosphomutase (rxn01986): 2-deoxy-alpha-D-ribose 1-phosphate <=> 2-deoxy-D-ribose 5-phosphate [cytoplasm]. Genes: peg.2319. EC 5.4.2.7
- Chorismate pyruvatemutase (rxn01256): chorismate => prephenate [cytoplasm]. Genes: peg.695 or peg.686. EC 5.4.99.5
- D-Ribose 1,5-phosphomutase (rxn00778): alpha-D-ribose 1-phosphate + 2 H(+) <=> alpha-D-ribofuranose 5-phosphate [cytoplasm]. Genes: peg.2319. EC 5.4.2.7
- L-Lysine 2,3-aminomutase (rxn00321): L-lysine <=> (3S)-3,6-diaminohexanoate [cytoplasm]. Genes: peg.2630. EC 5.4.3.2
- D-mannose 6-phosphate 1,6-phosphomutase (rxn01329): alpha-D-mannose 1-phosphate <=> alpha-D-mannose 6-phosphate [cytoplasm]. Genes: peg.240. EC 5.4.2.8, 5.4.2.2
- alpha-D-Glucose 1-phosphate 1,6-phosphomutase (rxn00704): D-glucose 6-phosphate <=> alpha-D-glucose 1-phosphate [cytoplasm]. EC 5.4.2.2, 5.4.2.5
- D-Glucosamine 1-phosphate 1,6-phosphomutase (rxn01485): alpha-D-glucosamine 6-phosphate <=> alpha-D-glucosamine 1-phosphate [cytoplasm]. Genes: peg.629. EC 5.4.2.10
- (S)-4-Amino-5-oxopentanoate 4,5-aminomutase (rxn01629): (S)-4-amino-5-oxopentanoate <=> 5-aminolevulinate [cytoplasm]. Genes: peg.616. EC 5.4.3.8
